Protein biosynthesis > translation initiation > mRNA loading > eIF4F mRNA unwinding complex
Fragaria vesca, MapMan bin assignment (PLAZA 5.0)

Identifier: 17.4.2.3
Parent bin: Protein biosynthesis > translation initiation > mRNA loading
Child terms with annotated genes: Protein biosynthesis > translation initiation > mRNA loading > eIF4F mRNA unwinding complex > component eIF4E (1); Protein biosynthesis > translation initiation > mRNA loading > eIF4F mRNA unwinding complex > component eIF4G (1)

Protein biosynthesis > translation initiation > mRNA loading > eIF4F mRNA unwinding complex > component eIF4E (1):
FvH4_3g06500

Protein biosynthesis > translation initiation > mRNA loading > eIF4F mRNA unwinding complex > component eIF4G (1):
- FvH4_7g08960
